Fanconi anemia pathway - Carlito syrichta (Philippine tarsier)
KEGG pathway csyr03460
Organism: Carlito syrichta (Philippine tarsier) (Eukaryotes > Animals > Mammals > Primates)
Derived from the reference map by orthology, which does not show that the pathway is active here.
Class: Genetic Information Processing > Replication and repair

## Interactions and regulation (reference wiring, genes placed by orthology)
* Key: -> activation, -| inhibition, => induced expression, =| repressed expression, --- binding, -+- dissociation, ..> indirect effect, -/- lost interaction, ... state change.
* The complex of ATRIP + ATR phosphorylates FANCM, FANCA, FANCG and FANCI
* FANCM --- FAAP24; CENPX/103267353 [APITD1]
* FAAP24 --- TELO2
* TELO2 -> ATR
* ATR phosphorylates BRCA1
* the complex of USP1 + 103250844 [WDR48] -| FANCL
* The complex of FANCM + FANCG + FANCL + FAAP100 + FANCA + FANCB + UBE2T + CENPX/103267353 [APITD1] + FANCC + FAAP24 + HES1 + FANCE + FANCF ubiquitinates FANCI and FANCD2
* FANCD2 -> BRCA2; FAN1
* BRCA2 -> RAD51
* FAN1 -> the complex of MLH1 + PMS2
* the complex of BLM + RMI1 + RMI2 + TOP3A/TOP3B --- FANCM; RPA1 group (RPA1, RPA2, RPA3, RPA4, 103259831 [RFA2])
* BRIP1 --- the complex of PALB2 + BRCA2
* BRIP1 -> the complex of MLH1 + PMS2
* the complex of PALB2 + BRCA2 -> RAD51C

## Genes
* REV3L (103261352): DNA polymerase zeta catalytic subunit isoform X1 [K02350; EC 2.7.7.7]
* TOP3A (103264920): DNA topoisomerase 3-alpha isoform X1 [K03165; EC 5.6.2.1]
* TOP3B (103265439): DNA topoisomerase 3-beta-1 isoform X1 [K03165; EC 5.6.2.1]
* POLI (103261000): DNA polymerase iota isoform X1 [K03510; EC 2.7.7.7]
* POLK (103253831): DNA polymerase kappa [K03511; EC 2.7.7.7]
* REV1 (103263541): DNA repair protein REV1 isoform X2 [K03515; EC 2.7.7.-]
* RAD51 (103275316): DNA repair protein RAD51 homolog 1 [K04482]
* HES1 (103254216): transcription factor HES-1 [K06054]
* ATR (103269735): serine/threonine-protein kinase ATR [K06640; EC 2.7.11.1]
* RPA1 (103265766): replication protein A 70 kDa DNA-binding subunit [K07466]
* MLH1 (103263598): DNA mismatch repair protein Mlh1 isoform X1 [K08734]
* BRCA2 (103267329): LOW QUALITY PROTEIN: breast cancer type 2 susceptibility protein [K08775]
* MUS81 (103267133): crossover junction endonuclease MUS81 [K08991; EC 3.1.22.-]
* SLX4 (103273690): LOW QUALITY PROTEIN: structure-specific endonuclease subunit SLX4 [K10484]
* BRCA1 (103267879): breast cancer type 1 susceptibility protein [K10605; EC 2.3.2.27]
* FANCL (103258413): E3 ubiquitin-protein ligase FANCL [K10606; EC 2.3.2.27]
* 103259831: replication protein A 32 kDa subunit [K10739]
* RPA2 (103262691): replication protein A 32 kDa subunit [K10739]
* RPA3 (103265538): replication protein A 14 kDa subunit [K10740]
* RPA4 (103266057): replication protein A 30 kDa subunit [K10741]
* ERCC4 (103277174): DNA repair endonuclease XPF isoform X1 [K10848; EC 3.1.-.-]
* ERCC1 (103250626): DNA excision repair protein ERCC-1 isoform X1 [K10849]
* PMS2 (103275509): mismatch repair endonuclease PMS2 isoform X2 [K10858]
* RAD51C (103260046): DNA repair protein RAD51 homolog 3 [K10870]
* EME1 (103249858): crossover junction endonuclease EME1 [K10882; EC 3.1.22.-]
* EME2 (103272870): probable crossover junction endonuclease EME2 [K10883]
* FANCA (103251460): Fanconi anemia group A protein [K10888]
* FANCB (103263424): Fanconi anemia group B protein [K10889]
* FANCC (103260566): Fanconi anemia group C protein [K10890]
* FANCD2 (103267138): LOW QUALITY PROTEIN: Fanconi anemia group D2 protein [K10891]
* FANCE (103261450): Fanconi anemia group E protein [K10892]
* FANCF (103257497): Fanconi anemia group F protein [K10893]
* FANCG (103256907): Fanconi anemia group G protein isoform X1 [K10894]
* FANCI (103273194): Fanconi anemia group I protein isoform X1 [K10895]
* FANCM (103276017): Fanconi anemia group M protein [K10896]
* PALB2 (103257862): partner and localizer of BRCA2 isoform X1 [K10897]
* FAAP24 (103258960): Fanconi anemia core complex-associated protein 24 isoform X1 [K10898]
* BLM (103261936): Bloom syndrome protein isoform X1 [K10901; EC 5.6.2.4]
* ATRIP (103260619): ATR-interacting protein isoform X1 [K10905]
* RMI1 (103252310): recQ-mediated genome instability protein 1 [K10990]
* FAAP100 (103250240): Fanconi anemia core complex-associated protein 100 [K10993]
* TELO2 (103272844): telomere length regulation protein TEL2 homolog [K11137]
* 103267353: centromere protein S [K11511]
* USP1 (103266917): ubiquitin carboxyl-terminal hydrolase 1 [K11832; EC 3.4.19.12]
* UBE2T (103275382): ubiquitin-conjugating enzyme E2 T isoform X1 [K13960; EC 2.3.2.23]
* 103255792: structure-specific endonuclease subunit SLX1 isoform X1 [K15078; EC 3.6.1.-]
* SLX1A (103274182): LOW QUALITY PROTEIN: structure-specific endonuclease subunit SLX1 [K15078; EC 3.6.1.-]
* CENPX (103251315): centromere protein X isoform X1 [K15360]
* 103250844: WD repeat-containing protein 48 [K15361]
* BRIP1 (103273419): Fanconi anemia group J protein [K15362; EC 5.6.2.3]
* FAN1 (103260991): fanconi-associated nuclease 1 [K15363; EC 3.1.21.-, 3.1.4.1]
* RMI2 (103264157): recQ-mediated genome instability protein 2 [K15365]
